Organism: Pseudotabrizicola alkalilacus. Proteins placed by automatic annotation (unreviewed entries).

Sub-pathway: (R)-pantoate from 3-methyl-2-oxobutanoate
Step 1 of 2: 3-methyl-2-oxobutanoate hydroxymethyltransferase (EC 2.1.2.11). Genes: panB (D1012_19905, A0A411YXP3)
  (6R)-5,10-methylene-5,6,7,8-tetrahydrofolate + 3-methyl-2-oxobutanoate + H2O = 2-dehydropantoate + (6S)-5,6,7,8-tetrahydrofolate [RHEA:11824]
Step 2 of 2: 2-dehydropantoate 2-reductase (EC 1.1.1.169). Genes: D1012_21685 (A0A411YWI9), D1012_14765 (A0A411Z078)
  (R)-pantoate + NADP(+) = 2-dehydropantoate + NADPH + H(+) [RHEA:16233]

Sub-pathway: (R)-pantothenate from (R)-pantoate and beta-alanine
Step 1 of 1: pantoate--beta-alanine ligase (AMP-forming) (EC 6.3.2.1). Genes: panC (D1012_19900, A0A411YXQ5)
  (R)-pantoate + beta-alanine + ATP = (R)-pantothenate + AMP + diphosphate + H(+) [RHEA:10912]

Pathway: (R)-pantothenate biosynthesis (cofactor biosynthesis) in Pseudotabrizicola alkalilacus.
